L-threonine biosynthesis in Intestinirhabdus alba

Class: Amino-acid biosynthesis. Proteins placed by automatic annotation (unreviewed entries).

Sub-pathway: L-threonine from L-aspartate
Step 1 of 5: aspartate kinase (EC 2.7.2.4). Genes: lysC (GJV78_20385, A0A6L6IRH8)
  L-aspartate + ATP = 4-phospho-L-aspartate + ADP [RHEA:23776]
Step 1 of 5: aspartate kinase (EC 2.7.2.4); homoserine dehydrogenase (EC 1.1.1.3). Genes: thrA (GJV78_01930, A0A6L6IGL1), GJV78_11985 (A0A6L6IPL9)
  L-aspartate + ATP = 4-phospho-L-aspartate + ADP [RHEA:23776]
  L-homoserine + NAD(+) = L-aspartate 4-semialdehyde + NADH + H(+) [RHEA:15757]
  L-homoserine + NADP(+) = L-aspartate 4-semialdehyde + NADPH + H(+) [RHEA:15761]
Step 2 of 5: aspartate-semialdehyde dehydrogenase (EC 1.2.1.11). Genes: asd (GJV78_21180, A0A6L6ISJ2)
  L-aspartate 4-semialdehyde + phosphate + NADP(+) = 4-phospho-L-aspartate + NADPH + H(+) [RHEA:24284]
Step 4 of 5: homoserine kinase (EC 2.7.1.39). Genes: thrB (GJV78_01935, A0A6L6IH97)
  L-homoserine + ATP = O-phospho-L-homoserine + ADP + H(+) [RHEA:13985]
Step 5 of 5: threonine synthase (EC 4.2.3.1). Genes: thrC (GJV78_01940, A0A6L6IEK2)
  O-phospho-L-homoserine + H2O = L-threonine + phosphate [RHEA:10840]
